# Peroxisome - Moraxella nasibovis
KEGG pathway mnj04146
Organism: Moraxella nasibovis (Prokaryotes > Bacteria > other Gammaproteobacteria > Moraxella)
Genes are placed on KEGG's reference pathway by orthology. The organism may not use every step.
Class: Cellular Processes > Transport and catabolism

Peroxisomes are essential organelles that play a key role in redox signalling and lipid homeostasis. They contribute to many crucial metabolic processes such as fatty acid oxidation, biosynthesis of ether lipids and free radical detoxification. The biogenesis of peroxisomes starts with the early peroxins PEX3, PEX16 and PEX19 and proceeds via several steps. The import of membrane proteins into peroxisomes needs PEX19 for recognition, targeting and insertion via docking at PEX3. Matrix proteins in the cytosol are recognized by peroxisomal targeting signals (PTS) and transported to the docking complex at the peroxisomal membrane. Peroxisomes' deficiencies lead to severe and often fatal inherited peroxisomal disorders (PD). PDs are usually classified in two groups. The first group is disorders of peroxisome biogenesis which include Zellweger syndrome, and the second group is single peroxisomal enzyme deficiencies.

## Genes
- LU290_02465: AMP-binding protein [K01897; EC 6.2.1.3]
- nudC (LU290_05745): NAD(+) diphosphatase [K03426; EC 3.6.1.22]
- LU290_07370: NADP-dependent isocitrate dehydrogenase [K00031; EC 1.1.1.42]
- LU290_08700: catalase [K03781; EC 1.11.1.6]
- sodA (LU290_05200): superoxide dismutase [Mn] [K04564; EC 1.15.1.1]
